Organism: Beta vulgaris subsp. vulgaris
Source: MapMan bin assignment (MapMan store resource 534)

Genes assigned to this bin (2):
- bv7_167530_nyhw
- bv_003460_phqp

MapMan bin: Cell division > cell cycle organisation > cell cycle control > CYCLIN-dependent protein kinase inhibitor activities > inhibitor (KRP/ICK)
Identifier: 13.2.1.3.1
Parent bin: Cell division > cell cycle organisation > cell cycle control > CYCLIN-dependent protein kinase inhibitor activities
